Lipoate biosynthesis in Thermosipho africanus TCF52B

Genome GCF_000021285.1 (Thermotogota); 1 of 3 orthologous groups present.

- LplA, Lipoate-protein ligase A (COG0095; EC 6.3.1.20): THA_RS02950 (WP_012579658.1, 238 aa)
  L-lysyl-[lipoyl-carrier protein] + (R)-lipoate + ATP = N(6)-[(R)-lipoyl]-L-lysyl-[lipoyl-carrier protein] + AMP + diphosphate + H(+)
Not found in this genome: LipA (COG0320), LipB (COG0321)
